Organism: Staphylococcus massiliensis S46. Proteins placed by automatic annotation (unreviewed entries).

Sub-pathway: L-cysteine from L-serine
Step 1 of 2: serine O-acetyltransferase (EC 2.3.1.30). Genes: C273_07502 (K9AN10)
  L-serine + acetyl-CoA = O-acetyl-L-serine + CoA [RHEA:24560]
Step 2 of 2: cysteine synthase (EC 2.5.1.47). Genes: C273_10039 (K9AFS2)
  O-acetyl-L-serine + hydrogen sulfide = L-cysteine + acetate [RHEA:14829]

Pathway: L-cysteine biosynthesis (amino-acid biosynthesis) in Staphylococcus massiliensis S46.
